AGORA2 Propionibacterium namnetense SK182B JCVI: Glutamate metabolism
Organism: Propionibacterium namnetense SK182B JCVI
8 reactions and 11 genes.
Reactions are grouped by the subsystem they have in other AGORA2 strains.

- D-Glutamate <=> L-glutamate in the cytoplasm. glutamate racemase (EC 5.1.1.3), encoded by 1051006.4.1045.peg.
- ATP + L-glutamate + Ammonium => ADP + L-glutamine + H+ + phosphate in the cytoplasm. Glutamine Synthetase (EC 6.3.1.2), encoded by 1051006.4.1097_18.peg or 1051006.4.1101_18.peg.
- 2 L-glutamate + NADP+ <=> 2-Oxoglutarate + L-glutamine + H+ + NADPH in the cytoplasm. L-Glutamate:NADP+ oxidoreductase (transaminating) (EC 1.4.1.13), encoded by HMPREF1162_RS01865 and HMPREF1162_RS01870.
- L-glutamate + H2O + NADP+ <=> 2-Oxoglutarate + H+ + NADPH + Ammonium in the cytoplasm. glutamate dehydrogenase (NADP) (EC 1.4.1.4), encoded by 1051006.4.18_8.peg.
- 2-Oxoglutarate + L-glutamine + H+ + NADH => 2 L-glutamate + NAD+ in the cytoplasm. glutamate synthase (NADH2) (EC 1.4.1.13), encoded by 1051006.4.2143_2.peg or 1051006.4.382_2.peg or 1051006.4.383_1.peg.
- L-glutamate + H2O + NAD+ => 2-Oxoglutarate + H+ + NADH + Ammonium in the cytoplasm. glutamate dehydrogenase (NAD) (EC 1.4.1.4), encoded by 1051006.4.208_7.peg.
- 1-Pyrroline-5-carboxylate + 2 H2O + NAD+ => L-glutamate + H+ + NADH in the cytoplasm. 1-pyrroline-5-carboxylate dehydrogenase (EC 1.5.1.12), encoded by HMPREF1162_RS05660.
- L-Glutamate 5-semialdehyde + H2O + NAD+ => L-glutamate + 2 H+ + NADH in the cytoplasm. 1-pyrroline-5-carboxylate dehydrogenase (EC 1.5.1.12), encoded by HMPREF1162_RS05660.

Genes: 1051006.4.1097_18.peg, 1051006.4.1101_18.peg, 1051006.4.208_7.peg, 1051006.4.18_8.peg, HMPREF1162_RS01865, HMPREF1162_RS01870, 1051006.4.1045.peg, 1051006.4.2143_2.peg, 1051006.4.382_2.peg, 1051006.4.383_1.peg, HMPREF1162_RS05660